Xrcc5
Organism: Mus musculus (translated from human by orthology)
Evidence: text mining, prediction, high-throughput screens or automatic expansion of pathway diagrams; not curated as such by hand
Identifier: P27641
Protein name: DNA repair protein Ku80

Text-mined or predicted regulation:
- Csnk2a2 (Casein kinase II subunit alpha') acts on Xrcc5 [NetworKIN; PMID 17570479]
- Prkca acts on Xrcc5 [NetworKIN; PMID 17570479]
- Tp53 (Cellular tumor antigen p53) induces transcription of Xrcc5 [ARACNe-GTEx, ExTRI, GEREDB, RegNetwork, TRED, DoRothEA confidence D; PMID 11937624, 14729967, 24265704]
- Myc (Myc proto-oncogene protein) represses transcription of Xrcc5 [GEREDB; PMID 12746474]
- Sp1 induces transcription of Xrcc5 [ExTRI; PMID 17904587]
- Transcription factors without a cited paper, each regulates transcription of Xrcc5: Cebpa, E2f1, E2f4, Esr1, Fos, Foxa1, Gata2, Gata3, Hnf4a, Mitf, Tal1 [PAZAR, DoRothEA confidence D]; Cebpb [ENCODE-proximal]; Ctcf [ARACNe-GTEx, PAZAR, DoRothEA confidence D]; Ets1 [JASPAR, PAZAR, DoRothEA confidence C]; Foxp1, Glyr1, Kmt2b, Nfatc1, Smad5, Stat5b, Tcf7 [ReMap, DoRothEA confidence D]; Nrf1 [ENCODE-proximal, ReMap, DoRothEA confidence D]
- Phosphorylation at Ser580 by Prkca [KEA; PMID 17570479]